Putrescine degradation in Calcarius ornatus

Class: Amine and polyamine degradation. Proteins placed by automatic annotation (unreviewed entries).

Sub-pathway: N-acetylputrescine from putrescine
Step 1 of 1: diamine N-acetyltransferase (EC 2.3.1.57). Genes: Sat1 (CALORN_R00654, A0A852A8V7)
  an alkane-alpha,omega-diamine + acetyl-CoA = an N-acetylalkane-alpha,omega-diamine + CoA + H(+) [RHEA:11116]
  spermidine + acetyl-CoA = N(1)-acetylspermidine + CoA + H(+) [RHEA:28150]
  spermine + acetyl-CoA = N(1)-acetylspermine + CoA + H(+) [RHEA:33099]
